diacylglycerol and triacylglycerol biosynthesis

Organism: Olea europaea var. sylvestris
Source: Oeuropaea_sylvestrisCyc enzyme list, placed on PMN pathways by enzyme name (computationally predicted pathway/genome database)

Reactions in order:
1. an acyl-CoA + sn-glycerol 3-phosphate => a 2-lysophosphatidate + coenzyme A (EC 2.3.1.15; RXN-1381)
   enzyme: acyl-CoA:sn-glycerol-3-phosphate 1-O-acyltransferase, encoded by Oeu030515.1, Oeu027094.2, Oeu024623.1, Oeu020057.1, Oeu015021.1, Oeu000060.1, Oeu039027.1, Oeu039026.1, Oeu046351.1, Oeu040039.1, Oeu049928.1, Oeu051847.1, Oeu009500.1
2. an acyl-CoA + a 2-lysophosphatidate => a phosphatidate + coenzyme A (EC 2.3.1.51; RXN-1623)
   enzyme: acyl-CoA:1-acyl-sn-glycerol-3-phosphate 2-O-acyltransferase, encoded by Oeu025450.1, Oeu047750.1, Oeu020117.1, Oeu033777.1, Oeu054273.3, Oeu014324.1, Oeu030389.1, Oeu030387.1, Oeu064320.2, Oeu018010.1
3. H2O + a phosphatidate => phosphate + a 1,2-diacyl-sn-glycerol (EC 3.1.3.4; PHOSPHATIDATE-PHOSPHATASE-RXN)
   enzyme: phosphatidate phosphatase, encoded by Oeu000992.1, Oeu063855.2, Oeu027431.1, Oeu007190.2, Oeu007191.1, Oeu029118.1, Oeu044837.2, Oeu013272.1, Oeu029419.1, Oeu023876.1, Oeu057591.1, Oeu057763.2, Oeu026497.1, Oeu027432.1, Oeu048375.1, Oeu050387.1, Oeu035170.1, Oeu007691.1, Oeu001371.1, Oeu053809.1, Oeu060064.3, Oeu060090.1
   follows step 4
4. CTP + a 1,2-diacyl-sn-glycerol => CDP + a phosphatidate + H+ (EC 2.7.1.174; RXN-12959)
   no enzyme is linked to this step in the database
5. 2 1,2-diacyl-sn-glycerol <=> a triacyl-sn-glycerol + a 2-acylglycerol (EC 2.3.1; RXN-12383)
   no enzyme is linked to this step in the database
   follows step 3
6. a phosphatidylcholine + a 1,2-diacyl-sn-glycerol => a triacyl-sn-glycerol + a 2-lysophosphatidylcholine (EC 2.3.1.158; RXN-1641)
   enzyme: Phospholipid:diacylglycerol acyltransferase, encoded by Oeu039145.1, Oeu024565.1, Oeu006214.1, Oeu026996.1, Oeu058718.1, Oeu061167.1, Oeu028892.3
   follows step 3
7. a 1,2-diacyl-sn-glycerol + an acyl-CoA => a triacyl-sn-glycerol + coenzyme A (EC 2.3.1.20; DIACYLGLYCEROL-O-ACYLTRANSFERASE-RXN)
   enzyme: acyl-CoA:diacylglycerol acyltransferase, encoded by Oeu013726.1, Oeu054835.1, Oeu010383.1, Oeu015268.1, Oeu035625.1, Oeu051295.1, Oeu012285.1, Oeu024565.1, Oeu052685.1, Oeu007133.1, Oeu017959.1, Oeu044721.1, Oeu062743.1, Oeu026996.1, Oeu045756.1, Oeu038577.1, Oeu023569.2, Oeu032802.1, Oeu020407.1
   follows step 3

Genes (69): Oeu030515.1, Oeu027094.2, Oeu024623.1, Oeu020057.1, Oeu015021.1, Oeu000060.1, Oeu039027.1, Oeu039026.1, Oeu046351.1, Oeu040039.1, Oeu049928.1, Oeu051847.1, Oeu009500.1, Oeu025450.1, Oeu047750.1, Oeu020117.1, Oeu033777.1, Oeu054273.3, Oeu014324.1, Oeu030389.1, Oeu030387.1, Oeu064320.2, Oeu018010.1, Oeu000992.1, Oeu063855.2, Oeu027431.1, Oeu007190.2, Oeu007191.1, Oeu029118.1, Oeu044837.2, Oeu013272.1, Oeu029419.1, Oeu023876.1, Oeu057591.1, Oeu057763.2, Oeu026497.1, Oeu027432.1, Oeu048375.1, Oeu050387.1, Oeu035170.1, Oeu007691.1, Oeu001371.1, Oeu053809.1, Oeu060064.3, Oeu060090.1, Oeu039145.1, Oeu024565.1, Oeu006214.1, Oeu026996.1, Oeu058718.1, Oeu061167.1, Oeu028892.3, Oeu013726.1, Oeu054835.1, Oeu010383.1, Oeu015268.1, Oeu035625.1, Oeu051295.1, Oeu012285.1, Oeu052685.1, Oeu007133.1, Oeu017959.1, Oeu044721.1, Oeu062743.1, Oeu045756.1, Oeu038577.1, Oeu023569.2, Oeu032802.1, Oeu020407.1

Identifier: TRIGLSYN-PWY
Synonyms: triglyceride biosynthesis; Kennedy pathway; TAG biosynthesis
Pathway class: Fatty Acid and Lipid Biosynthesis
Linked pathways: a triacyl-sn-glycerol -> triacylglycerol degradation
Evidence in the reference record: experimental
References: PMID 22910056, 16135509, 2542283, 19150427

Summary (from the reference record of this pathway):
Triacylglycerol (TAG) is the major lipid reserve in plants and animals. The assembly of TAG occurs in the endoplasmic reticulum (ER). Four consecutive reactions are catalyzed by ER membrane bound enzymes. The two intermediates, phosphatidate and 1,2-diacylglycerol, are also substrates for the synthesis of membrane lipids glycosylglycerides and phosphoglycerides. Thus, the last step in the pathway, catalyzed by diacylglycerol acyltransferase, is the only dedicated step in triacylglycerol synthesis. The traditional Kennedy pathway does not include the reaction (EC 2.3.1.158, phospholipid:diacylglycerol acyltransferase, PDAT) where phospholipid is utilized as the acyl donor in TAG formation. The role of the PDAT route in TAG biosynthesis was clearly shown in yeast[PMID 10829075]. PDAT activity in plants was demonstrated in a few oil seed plants including caster bean[PMID 10829075]. The caster bean seeds have a high content of ricinoleat in the seed oil. Ricinoleat and other unusual fatty acids are modified from acyl groups linked to phospholipids, and transferred to TAG afterwards. PDAT was proposed playing an important role in the last step. However, the contribution of PDAT to TAG biosynthesis in other plants is not clear. Overexpressing or knockout of the Arabidopsis PDAT had no effect on TAG biosynthesis[PMID 15247387, 15907694]. The constitution of different species of saturated and unsaturated fatty acids at the sn-1, sn-2, and sn-3 positions of the glycerol backbone varies among different plants, and is determined by substrate specificities of the three acyltransferases involved in this pathway. The composition of distinct fatty acids in TAG determines the quality and property of lipids of different plants, and also contributes to cold temperature sensitivity of different plants.
